Purine metabolism - Bacillus siamensis
KEGG pathway bsia00230
Organism: Bacillus siamensis (Prokaryotes > Bacteria > Bacilli > Bacillus)
The steps and any description are KEGG's general ones. This genome's genes are matched to them by orthology.
Class: Metabolism > Nucleotide metabolism

## De novo purine biosynthesis, PRPP + glutamine => IMP (module M00048, complete in this genome)
1) 5-Phospho-alpha-D-ribose 1-diphosphate + L-Glutamine => 5-Phosphoribosylamine. 5-Phosphoribosylamine + Diphosphate + L-Glutamate <=> L-Glutamine + 5-Phospho-alpha-D-ribose 1-diphosphate + H2O (R01072, EC 2.4.2.14). Catalysed by amidophosphoribosyltransferase: CWD84_18575.
2) 5-Phosphoribosylamine => 5'-Phosphoribosylglycinamide. ATP + 5-Phosphoribosylamine + Glycine <=> ADP + Orthophosphate + 5'-Phosphoribosylglycinamide (R04144, EC 6.3.4.13). Catalysed by phosphoribosylamine---glycine ligase: CWD84_18555.
3) 5'-Phosphoribosylglycinamide => 5'-Phosphoribosyl-N-formylglycinamide. 10-Formyltetrahydrofolate + 5'-Phosphoribosylglycinamide <=> Tetrahydrofolate + 5'-Phosphoribosyl-N-formylglycinamide (R04325, EC 2.1.2.2). Catalysed by phosphoribosylglycinamide formyltransferase 1: CWD84_18565. Alternatively: Formate + ATP + 5'-Phosphoribosylglycinamide <=> ADP + Orthophosphate + 5'-Phosphoribosyl-N-formylglycinamide (R06974, EC 6.3.1.21). Catalysed by phosphoribosylglycinamide formyltransferase 2: purT (CWD84_20650).
4) 5'-Phosphoribosyl-N-formylglycinamide => 2-(Formamido)-N1-(5'-phosphoribosyl)acetamidine. ATP + 5'-Phosphoribosyl-N-formylglycinamide + L-Glutamine + H2O <=> ADP + Orthophosphate + 2-(Formamido)-N1-(5'-phosphoribosyl)acetamidine + L-Glutamate (R04463, EC 6.3.5.3). Catalysed by phosphoribosylformylglycinamidine synthase subunit PurS: CWD84_18590; phosphoribosylformylglycinamidine synthase subunit PurQ / glutaminase: CWD84_18585; phosphoribosylformylglycinamidine synthase subunit PurL: CWD84_18580.
5) 2-(Formamido)-N1-(5'-phosphoribosyl)acetamidine => Aminoimidazole ribotide. ATP + 2-(Formamido)-N1-(5'-phosphoribosyl)acetamidine <=> ADP + Orthophosphate + Aminoimidazole ribotide (R04208, EC 6.3.3.1). Catalysed by phosphoribosylformylglycinamidine cyclo-ligase: CWD84_18570.
6) Aminoimidazole ribotide => 5-Carboxyamino-1-(5-phospho-D-ribosyl)imidazole. ATP + Aminoimidazole ribotide + HCO3- <=> ADP + Orthophosphate + 5-Carboxyamino-1-(5-phospho-D-ribosyl)imidazole (R07404, EC 6.3.4.18). Catalysed by 5-(carboxyamino)imidazole ribonucleotide synthase: CWD84_18605.
7) 5-Carboxyamino-1-(5-phospho-D-ribosyl)imidazole <=> 1-(5-Phospho-D-ribosyl)-5-amino-4-imidazolecarboxylate (R07405, EC 5.4.99.18). Catalysed by 5-(carboxyamino)imidazole ribonucleotide mutase: purE (CWD84_18610).
8) 1-(5-Phospho-D-ribosyl)-5-amino-4-imidazolecarboxylate <=> 1-(5'-Phosphoribosyl)-5-amino-4-(N-succinocarboxamide)-imidazole. ATP + 1-(5-Phospho-D-ribosyl)-5-amino-4-imidazolecarboxylate + L-Aspartate <=> ADP + Orthophosphate + 1-(5'-Phosphoribosyl)-5-amino-4-(N-succinocarboxamide)-imidazole (R04591, EC 6.3.2.6). Catalysed by phosphoribosylaminoimidazole-succinocarboxamide synthase: CWD84_18595.
9) 1-(5'-Phosphoribosyl)-5-amino-4-(N-succinocarboxamide)-imidazole <=> 1-(5'-Phosphoribosyl)-5-amino-4-imidazolecarboxamide. 1-(5'-Phosphoribosyl)-5-amino-4-(N-succinocarboxamide)-imidazole <=> Fumarate + 1-(5'-Phosphoribosyl)-5-amino-4-imidazolecarboxamide (R04559, EC 4.3.2.2). Catalysed by adenylosuccinate lyase: CWD84_18600.
10) 1-(5'-Phosphoribosyl)-5-amino-4-imidazolecarboxamide => 1-(5'-Phosphoribosyl)-5-formamido-4-imidazolecarboxamide. 10-Formyltetrahydrofolate + 1-(5'-Phosphoribosyl)-5-amino-4-imidazolecarboxamide <=> Tetrahydrofolate + 1-(5'-Phosphoribosyl)-5-formamido-4-imidazolecarboxamide (R04560, EC 2.1.2.3). Catalysed by phosphoribosylaminoimidazolecarboxamide formyltransferase / IMP cyclohydrolase: purH (CWD84_18560).
11) 1-(5'-Phosphoribosyl)-5-formamido-4-imidazolecarboxamide <=> IMP. IMP + H2O <=> 1-(5'-Phosphoribosyl)-5-formamido-4-imidazolecarboxamide (R01127, EC 3.5.4.10). Catalysed by phosphoribosylaminoimidazolecarboxamide formyltransferase / IMP cyclohydrolase: purH.

## Adenine ribonucleotide degradation, AMP => Urate (module M00958, complete in this genome)
1) AMP => IMP. Reaction R00181. No gene is listed for this step.
2) IMP => Inosine. IMP + H2O <=> Inosine + Orthophosphate (R01126, EC 3.1.3.5). Catalysed by 5'-nucleotidase: CWD84_04505, CWD84_17045; 2',3'-cyclic-nucleotide 2'-phosphodiesterase / 3'-nucleotidase / 5'-nucleotidase: CWD84_18065.
3) From the substrate of step 1: AMP => Adenosine. AMP + H2O <=> Adenosine + Orthophosphate (R00183, EC 3.1.3.5). Catalysed by 5'-nucleotidase: CWD84_04505, CWD84_17045; 2',3'-cyclic-nucleotide 2'-phosphodiesterase / 3'-nucleotidase / 5'-nucleotidase: CWD84_18065.
4) Adenosine => Inosine. Adenosine + H2O <=> Inosine + Ammonia (R01560, EC 3.5.4.4). Catalysed by purine-nucleoside/S-methyl-5'-thioadenosine phosphorylase / adenosine deaminase: CWD84_13635.
5) Inosine <=> Hypoxanthine. Inosine + Orthophosphate <=> Hypoxanthine + alpha-D-Ribose 1-phosphate (R01863, EC 2.4.2.1). Catalysed by purine-nucleoside phosphorylase: CWD84_10155; purine-nucleoside phosphorylase: deoD (CWD84_11290); purine-nucleoside/S-methyl-5'-thioadenosine phosphorylase / adenosine deaminase: CWD84_13635.
6) Hypoxanthine => Xanthine. Hypoxanthine + NAD+ + H2O <=> Xanthine + NADH + H+ (R01768, EC 1.17.1.4). Catalysed by xanthine dehydrogenase molybdenum-binding subunit: pucD (CWD84_04445).
7) Xanthine => Urate. Xanthine + NAD+ + H2O <=> Urate + NADH + H+ (R02103, EC 1.17.1.4). Catalysed by xanthine dehydrogenase molybdenum-binding subunit: pucD.

## Guanine ribonucleotide biosynthesis, IMP => GDP,GTP (module M00050, complete in this genome)
1) IMP => Xanthosine 5'-phosphate. IMP + NAD+ + H2O <=> Xanthosine 5'-phosphate + NADH + H+ (R01130, EC 1.1.1.205). Catalysed by IMP dehydrogenase: CWD84_21910.
2) Xanthosine 5'-phosphate => GMP. ATP + Xanthosine 5'-phosphate + Ammonia <=> AMP + Diphosphate + GMP (R01230, EC 6.3.5.2). Catalysed by GMP synthase (glutamine-hydrolysing): CWD84_18650. Alternatively: ATP + Xanthosine 5'-phosphate + L-Glutamine + H2O <=> AMP + Diphosphate + GMP + L-Glutamate (R01231, EC 6.3.5.2). Catalysed by GMP synthase (glutamine-hydrolysing): CWD84_18650.
3) GMP <=> GDP. ATP + GMP <=> ADP + GDP (R00332, EC 2.7.4.8). Catalysed by guanylate kinase: CWD84_13470.
4) GDP <=> GTP. ATP + GDP <=> ADP + GTP (R00330, EC 2.7.4.6). Catalysed by nucleoside-diphosphate kinase: CWD84_10515.

## Adenine ribonucleotide biosynthesis, IMP => ADP,ATP (module M00049, complete in this genome)
1) IMP => N6-(1,2-Dicarboxyethyl)-AMP. GTP + IMP + L-Aspartate <=> GDP + Orthophosphate + N6-(1,2-Dicarboxyethyl)-AMP (R01135, EC 6.3.4.4). Catalysed by adenylosuccinate synthase: purA (CWD84_00505).
2) N6-(1,2-Dicarboxyethyl)-AMP => AMP. N6-(1,2-Dicarboxyethyl)-AMP <=> Fumarate + AMP (R01083, EC 4.3.2.2). Catalysed by adenylosuccinate lyase: CWD84_18600.
3) AMP <=> ADP. ATP + AMP <=> 2 ADP (R00127, EC 2.7.4.3). Catalysed by adenylate kinase: CWD84_21140.
4) ADP <=> ATP. ATP + NDP <=> ADP + Nucleoside triphosphate (R00331, EC 2.7.4.6). Catalysed by nucleoside-diphosphate kinase: CWD84_10515.

## Deoxyribonucleotide biosynthesis, ADP/GDP/CDP/UDP => dATP/dGTP/dCTP/dUTP (module M00053, complete in this genome)
1) ADP => dADP. dADP + Thioredoxin disulfide + H2O <=> Thioredoxin + ADP (R02017, EC 1.17.4.1). Catalysed by ribonucleoside-diphosphate reductase alpha chain: CWD84_12580; ribonucleoside-diphosphate reductase beta chain: nrdF (CWD84_12575).
2) dADP <=> dATP. ATP + dADP <=> ADP + dATP (R01137, EC 2.7.4.6). Catalysed by nucleoside-diphosphate kinase: CWD84_10515.
3) New starting compound: GDP => dGDP. dGDP + Thioredoxin disulfide + H2O <=> GDP + Thioredoxin (R02019, EC 1.17.4.1). Catalysed by ribonucleoside-diphosphate reductase alpha chain: CWD84_12580; ribonucleoside-diphosphate reductase beta chain: nrdF.
4) dGDP <=> dGTP. ATP + dGDP <=> ADP + dGTP (R01857, EC 2.7.4.6). Catalysed by nucleoside-diphosphate kinase: CWD84_10515.
5) New starting compound: CDP => dCDP. dCDP + Thioredoxin disulfide + H2O <=> Thioredoxin + CDP (R02024, EC 1.17.4.1). Catalysed by ribonucleoside-diphosphate reductase alpha chain: CWD84_12580; ribonucleoside-diphosphate reductase beta chain: nrdF.
6) dCDP => dCTP. ATP + dCDP <=> ADP + dCTP (R02326, EC 2.7.4.6). Catalysed by nucleoside-diphosphate kinase: CWD84_10515.
7) New starting compound: UDP => dUDP. dUDP + Thioredoxin disulfide + H2O <=> Thioredoxin + UDP (R02018, EC 1.17.4.1). Catalysed by ribonucleoside-diphosphate reductase alpha chain: CWD84_12580; ribonucleoside-diphosphate reductase beta chain: nrdF.
8) dUDP => dUTP. ATP + dUDP <=> ADP + dUTP (R02331, EC 2.7.4.6). Catalysed by nucleoside-diphosphate kinase: CWD84_10515.

## Guanine ribonucleotide degradation, GMP => Urate (module M00959, complete in this genome)
1) GMP => Guanosine. GMP + H2O <=> Guanosine + Orthophosphate (R01227, EC 3.1.3.5). Catalysed by 5'-nucleotidase: CWD84_04505, CWD84_17045; 2',3'-cyclic-nucleotide 2'-phosphodiesterase / 3'-nucleotidase / 5'-nucleotidase: CWD84_18065.
2) Guanosine <=> Guanine. Guanosine + Orthophosphate <=> Guanine + alpha-D-Ribose 1-phosphate (R02147, EC 2.4.2.1). Catalysed by purine-nucleoside phosphorylase: CWD84_10155; purine-nucleoside phosphorylase: deoD; purine-nucleoside/S-methyl-5'-thioadenosine phosphorylase / adenosine deaminase: CWD84_13635.
3) Guanine => Xanthine. Guanine + H2O <=> Xanthine + Ammonia (R01676, EC 3.5.4.3). Catalysed by guanine deaminase: CWD84_14745.
4) Xanthine => Urate. Reaction R02103 (pucD), as in step 7 of module M00958.

## Purine degradation, xanthine => urea (module M00546, partly present)
1) Xanthine => Urate. Reaction R02103 (pucD), as in step 7 of module M00958.
2) Urate => 5-Hydroxyisourate. Urate + Oxygen + H2O <=> 5-Hydroxyisourate + Hydrogen peroxide (R02106, EC 1.7.3.3). Catalysed by urate oxidase / 2-oxo-4-hydroxy-4-carboxy-5-ureidoimidazoline decarboxylase: CWD84_04465.
3) 5-Hydroxyisourate => 5-Hydroxy-2-oxo-4-ureido-2,5-dihydro-1H-imidazole-5-carboxylate. 5-Hydroxyisourate + H2O <=> 5-Hydroxy-2-oxo-4-ureido-2,5-dihydro-1H-imidazole-5-carboxylate (R06601, EC 3.5.2.17). Catalysed by 5-hydroxyisourate hydrolase: uraH (CWD84_04460).
4) 5-Hydroxy-2-oxo-4-ureido-2,5-dihydro-1H-imidazole-5-carboxylate => (S)-Allantoin. 5-Hydroxy-2-oxo-4-ureido-2,5-dihydro-1H-imidazole-5-carboxylate <=> (S)-Allantoin + CO2 (R06604, EC 4.1.1.97). Catalysed by urate oxidase / 2-oxo-4-hydroxy-4-carboxy-5-ureidoimidazoline decarboxylase: CWD84_04465.
5) (S)-Allantoin <=> Allantoate. (S)-Allantoin + H2O <=> Allantoate (R02425, EC 3.5.2.5). Catalysed by allantoinase: CWD84_04485.
6) Allantoate <=> Urea. Reaction R02422. No gene is listed for this step.

## Further reactions
  D-Ribose 5-phosphate => 5-Phospho-alpha-D-ribose 1-diphosphate. ATP + D-Ribose 5-phosphate <=> AMP + 5-Phospho-alpha-D-ribose 1-diphosphate (R01049, EC 2.7.6.1). Catalysed by ribose-phosphate pyrophosphokinase: CWD84_21660.
  1-(5'-Phosphoribosyl)-5-amino-4-imidazolecarboxamide <=> 5-Amino-4-imidazolecarboxyamide. 1-(5'-Phosphoribosyl)-5-amino-4-imidazolecarboxamide + Diphosphate <=> 5-Amino-4-imidazolecarboxyamide + 5-Phospho-alpha-D-ribose 1-diphosphate (R04378, EC 2.4.2.7). Catalysed by adenine phosphoribosyltransferase: CWD84_07115.
  Adenine => Hypoxanthine. Adenine + H2O <=> Hypoxanthine + Ammonia (R01244, EC 3.5.4.2). Catalysed by adenine deaminase: ade (CWD84_14115), CWD84_18545.
  Hypoxanthine => IMP. IMP + Diphosphate <=> Hypoxanthine + 5-Phospho-alpha-D-ribose 1-diphosphate (R01132, EC 2.4.2.8). Catalysed by hypoxanthine phosphoribosyltransferase: hpt (CWD84_21565).
  Adenine <=> Deoxyadenosine. Deoxyadenosine + Orthophosphate <=> Adenine + 2-Deoxy-D-ribose 1-phosphate (R02557, EC 2.4.2.1). Catalysed by purine-nucleoside phosphorylase: CWD84_10155; purine-nucleoside phosphorylase: deoD.
  Deoxyadenosine => dAMP. ATP + Deoxyadenosine <=> ADP + dAMP (R02089, EC 2.7.1.76). Catalysed by deoxyadenosine/deoxycytidine kinase: CWD84_21875.
  dAMP <=> dADP. ATP + dAMP <=> ADP + dADP (R01547, EC 2.7.4.3). Catalysed by adenylate kinase: CWD84_21140.
  dAMP <=> Deoxyadenosine. dAMP + H2O <=> Deoxyadenosine + Orthophosphate (R02088, EC 3.1.3.5). Catalysed by 5'-nucleotidase: CWD84_04505, CWD84_17045; 2',3'-cyclic-nucleotide 2'-phosphodiesterase / 3'-nucleotidase / 5'-nucleotidase: CWD84_18065.
  Deoxyinosine <=> Hypoxanthine. Deoxyinosine + Orthophosphate <=> Hypoxanthine + 2-Deoxy-D-ribose 1-phosphate (R02748, EC 2.4.2.1). Catalysed by purine-nucleoside phosphorylase: CWD84_10155; purine-nucleoside phosphorylase: deoD.
  AMP <=> Adenine. AMP + Diphosphate <=> Adenine + 5-Phospho-alpha-D-ribose 1-diphosphate (R00190, EC 2.4.2.7). Catalysed by adenine phosphoribosyltransferase: CWD84_07115.
  Adenosine <=> Adenine. Adenosine + Orthophosphate <=> Adenine + alpha-D-Ribose 1-phosphate (R01561, EC 2.4.2.1). Catalysed by purine-nucleoside phosphorylase: CWD84_10155; purine-nucleoside phosphorylase: deoD; purine-nucleoside/S-methyl-5'-thioadenosine phosphorylase / adenosine deaminase: CWD84_13635.
  Xanthine => Xanthosine 5'-phosphate. Xanthosine 5'-phosphate + Diphosphate <=> Xanthine + 5-Phospho-alpha-D-ribose 1-diphosphate (R02142, EC 2.4.2.22, 2.4.2.8). Catalysed by hypoxanthine phosphoribosyltransferase: hpt; xanthine phosphoribosyltransferase: xpt (CWD84_10830).
  Xanthosine 5'-phosphate => Xanthosine. Xanthosine 5'-phosphate + H2O <=> Xanthosine + Orthophosphate (R02719, EC 3.1.3.5). Catalysed by 5'-nucleotidase: CWD84_04505, CWD84_17045; 2',3'-cyclic-nucleotide 2'-phosphodiesterase / 3'-nucleotidase / 5'-nucleotidase: CWD84_18065.
  Xanthosine <=> Xanthine. Xanthosine + Orthophosphate <=> Xanthine + alpha-D-Ribose 1-phosphate (R02297, EC 2.4.2.1). Catalysed by purine-nucleoside phosphorylase: CWD84_10155; purine-nucleoside phosphorylase: deoD.
  Allantoate => (S)-Ureidoglycine. Allantoate + H2O <=> (S)-Ureidoglycine + Ammonia + CO2 (R02423, EC 3.5.3.9). Catalysed by allantoate deiminase: CWD84_04420.
  Urea => HCO3- + Ammonia. Urea + 2 H2O <=> HCO3- + 2 Ammonia (R13420, EC 3.5.1.5). Catalysed by urease subunit alpha: ureC (CWD84_02190); urease subunit beta: ureB (CWD84_02185); urease subunit gamma: ureA (CWD84_02180).
  Oxamate => Oxalate + Ammonia. Oxamate + H2O <=> Oxalate + Ammonia (R11617, EC 3.5.1.126). Catalysed by oxamate amidohydrolase: ggt (CWD84_02425).
  (S)-Ureidoglycine => Glycine + Oxalureate. (S)-Ureidoglycine + Glyoxylate <=> Glycine + Oxalureate (R10908, EC 2.6.1.112). Catalysed by (S)-ureidoglycine---glyoxylate transaminase: CWD84_04425.
  GMP => IMP. IMP + Ammonia + NADP+ <=> GMP + NADPH + H+ (R01134, EC 1.7.1.7). Catalysed by GMP reductase: guaC (CWD84_04760).
  Guanine => GMP. GMP + Diphosphate <=> Guanine + 5-Phospho-alpha-D-ribose 1-diphosphate (R01229, EC 2.4.2.22, 2.4.2.8). Catalysed by hypoxanthine phosphoribosyltransferase: hpt; xanthine phosphoribosyltransferase: xpt.
  dGTP => dGMP. dGTP + H2O <=> dGMP + Diphosphate (R01855, EC 3.6.1.-). Catalysed by XTP/dITP diphosphohydrolase: CWD84_06730.
  dGMP <=> Deoxyguanosine. dGMP + H2O <=> Deoxyguanosine + Orthophosphate (R01968, EC 3.1.3.5). Catalysed by 5'-nucleotidase: CWD84_04505, CWD84_17045; 2',3'-cyclic-nucleotide 2'-phosphodiesterase / 3'-nucleotidase / 5'-nucleotidase: CWD84_18065.
  Deoxyguanosine <=> dGMP. ATP + Deoxyguanosine <=> ADP + dGMP (R01967, EC 2.7.1.113). Catalysed by deoxyguanosine kinase: CWD84_21870.
  dGMP <=> dGDP. ATP + dGMP <=> ADP + dGDP (R02090, EC 2.7.4.8). Catalysed by guanylate kinase: CWD84_13470.
  N6-Succino-2-amino-2'-deoxyadenylate => dZMP. N6-Succino-2-amino-2'-deoxyadenylate <=> dZMP + Fumarate (R12851, EC 4.3.2.2). Catalysed by adenylosuccinate lyase: CWD84_18600.
  dZMP => dZDP. dZMP + ATP <=> dZDP + ADP (R12852, EC 2.7.4.8). Catalysed by guanylate kinase: CWD84_13470.
  dZDP => dZTP. dZDP + ATP <=> dZTP + ADP (R12853, EC 2.7.4.6). Catalysed by nucleoside-diphosphate kinase: CWD84_10515.
  Deoxyguanosine <=> Guanine. Deoxyguanosine + Orthophosphate <=> Guanine + 2-Deoxy-D-ribose 1-phosphate (R01969, EC 2.4.2.1). Catalysed by purine-nucleoside phosphorylase: CWD84_10155; purine-nucleoside phosphorylase: deoD.
  GTP => Guanosine 3'-diphosphate 5'-triphosphate. ATP + GTP <=> AMP + Guanosine 3'-diphosphate 5'-triphosphate (R00429, EC 2.7.6.5). Catalysed by GTP diphosphokinase / guanosine-3',5'-bis(diphosphate) 3'-diphosphatase: CWD84_07120; GTP pyrophosphokinase: CWD84_01330, CWD84_15935.
  Guanosine 3',5'-bis(diphosphate) <=> GDP. Guanosine 3',5'-bis(diphosphate) + H2O <=> GDP + Diphosphate (R00336, EC 3.1.7.2). Catalysed by GTP diphosphokinase / guanosine-3',5'-bis(diphosphate) 3'-diphosphatase: CWD84_07120.
  IDP <=> ITP. ATP + IDP <=> ADP + ITP (R00722, EC 2.7.4.6). Catalysed by nucleoside-diphosphate kinase: CWD84_10515.
  ITP => IMP. ITP + H2O <=> IMP + Diphosphate (R00720, EC 3.6.1.66). Catalysed by XTP/dITP diphosphohydrolase: CWD84_06730.
  ADP-ribose => D-Ribose 5-phosphate. ADP-ribose + H2O <=> AMP + D-Ribose 5-phosphate (R01054, EC 3.6.1.13, 3.6.1.-). Catalysed by ADP-ribose diphosphatase: CWD84_10085.
  alpha-D-Ribose 1-phosphate <=> D-Ribose 5-phosphate (R01057, EC 5.4.2.2, 5.4.2.7). Catalysed by phosphoglucomutase: CWD84_16985; phosphopentomutase: deoB (CWD84_10150).
  XTP => Xanthosine 5'-phosphate. XTP + H2O <=> Xanthosine 5'-phosphate + Diphosphate (R02720, EC 3.6.1.66). Catalysed by XTP/dITP diphosphohydrolase: CWD84_06730.
  dIDP <=> dITP. ATP + dIDP <=> ADP + dITP (R03530, EC 2.7.4.6). Catalysed by nucleoside-diphosphate kinase: CWD84_10515.
  dITP => 2'-Deoxyinosine 5'-phosphate. dITP + H2O <=> 2'-Deoxyinosine 5'-phosphate + Diphosphate (R03531, EC 3.6.1.66). Catalysed by XTP/dITP diphosphohydrolase: CWD84_06730.
  2',3'-Cyclic AMP => 3'-AMP. 2',3'-Cyclic AMP + H2O <=> 3'-AMP (R03537, EC 3.1.4.16). Catalysed by 2',3'-cyclic-nucleotide 2'-phosphodiesterase / 3'-nucleotidase / 5'-nucleotidase: CWD84_18065; 2',3'-cyclic-nucleotide 2'-phosphodiesterase: CWD84_12820.
  3'-AMP => Adenosine. 3'-AMP + H2O <=> Adenosine + Orthophosphate (R01562, EC 3.1.3.6). Catalysed by 2',3'-cyclic-nucleotide 2'-phosphodiesterase / 3'-nucleotidase / 5'-nucleotidase: CWD84_18065.
  2',3'-Cyclic GMP => Guanosine 3'-phosphate. 2',3'-Cyclic GMP + H2O <=> Guanosine 3'-phosphate (R05135, EC 3.1.4.16). Catalysed by 2',3'-cyclic-nucleotide 2'-phosphodiesterase / 3'-nucleotidase / 5'-nucleotidase: CWD84_18065; 2',3'-cyclic-nucleotide 2'-phosphodiesterase: CWD84_12820.
  Guanosine 3'-phosphate => Guanosine. Guanosine 3'-phosphate + H2O <=> Guanosine + Orthophosphate (R02148, EC 3.1.3.6). Catalysed by 2',3'-cyclic-nucleotide 2'-phosphodiesterase / 3'-nucleotidase / 5'-nucleotidase: CWD84_18065.
  Sulfate => Adenylyl sulfate. ATP + Sulfate <=> Diphosphate + Adenylyl sulfate (R00529, EC 2.7.7.4). Catalysed by sulfate adenylyltransferase: sat (CWD84_13520).
  Adenylyl sulfate => 3'-Phosphoadenylyl sulfate. ATP + Adenylyl sulfate <=> ADP + 3'-Phosphoadenylyl sulfate (R00509, EC 2.7.1.25). Catalysed by adenylylsulfate kinase: cysC (CWD84_13515).

## Compounds on the reference map, across all species
ATP; ADP; CO2; Ammonia; AMP; GDP; Glycine; DNA; GTP; RNA; Glyoxylate; 3'-Phosphoadenylyl sulfate; Adenosine 3',5'-bisphosphate; Sulfate; L-Glutamine; ITP; Urea; IDP; D-Ribose 5-phosphate; 5-Phospho-alpha-D-ribose 1-diphosphate; IMP; dATP; GMP; Adenine; Carbamoyl phosphate; dADP; Oxalate; Adenosine; Adenylyl sulfate; Guanine; Hypoxanthine; dGTP; HCO3-; Inosine; ADP-ribose; Deoxyguanosine; dAMP; dGDP; dGMP; Urate; Xanthine; Guanosine; Allantoate; Deoxyadenosine; 3',5'-Cyclic AMP; (S)-Ureidoglycolate; alpha-D-Ribose 1-phosphate; Xanthosine 5'-phosphate; XTP; Oxalureate; 3',5'-Cyclic GMP; Guanosine 3',5'-bis(diphosphate); P1,P4-Bis(5'-adenosyl)tetraphosphate; P1,P4-Bis(5'-guanosyl) tetraphosphate; dIDP; dITP; 3'-AMP; Oxamate; Xanthosine; (S)-Ureidoglycine; (R)(-)-Allantoin; (S)-Allantoin; 2',3'-Cyclic AMP; N-Formiminoglycine; 5-Phosphoribosylamine; Aminoimidazole ribotide; Adenosine tetraphosphate; Inosine 5'-tetraphosphate; N6-(1,2-Dicarboxyethyl)-AMP; 5'-Phosphoribosylglycinamide; 5-Amino-4-imidazolecarboxyamide; 5'-Phosphoribosyl-N-formylglycinamide; P1,P4-Bis(5'-xanthosyl) tetraphosphate; Guanosine 3'-diphosphate 5'-triphosphate; 2-(Formamido)-N1-(5'-phosphoribosyl)acetamidine; 1-(5'-Phosphoribosyl)-5-amino-4-imidazolecarboxamide; 1-(5'-Phosphoribosyl)-5-formamido-4-imidazolecarboxamide; 1-(5-Phospho-D-ribosyl)-5-amino-4-imidazolecarboxylate; 1-(5'-Phosphoribosyl)-5-amino-4-(N-succinocarboxamide)-imidazole; 5-Aminoimidazole; Deoxyinosine; Urate-3-ribonucleoside; 5-Ureido-4-imidazole carboxylate; 5-Amino-4-imidazole carboxylate; Acetyl adenylate; Guanosine 3'-phosphate; 2',3'-Cyclic GMP; Imidazolone; 2'-Deoxyinosine 5'-phosphate; P1,P3-Bis(5'-adenosyl) triphosphate; 5'-Benzoylphosphoadenosine; 5'-Butyrylphosphoinosine; 5-Hydroxyisourate; 5-Hydroxy-2-oxo-4-ureido-2,5-dihydro-1H-imidazole-5-carboxylate; 5-Carboxyamino-1-(5-phospho-D-ribosyl)imidazole; N6-Succino-2-amino-2'-deoxyadenylate; dZMP; dZDP; dZTP; 8-Hydroxyadenine; 2,8-Dihydroxyadenine

## Modules complete in this genome
  De novo purine biosynthesis, PRPP + glutamine => IMP (M00048)
  Adenine ribonucleotide biosynthesis, IMP => ADP,ATP (M00049)
  Guanine ribonucleotide biosynthesis, IMP => GDP,GTP (M00050)
  Deoxyribonucleotide biosynthesis, ADP/GDP/CDP/UDP => dATP/dGTP/dCTP/dUTP (M00053)
  PRPP biosynthesis, ribose-5P => PRPP (M00005)
  Guanine ribonucleotide degradation, GMP => Urate (M00959)
  Adenine ribonucleotide degradation, AMP => Urate (M00958)

## Related pathways
  Pentose phosphate pathway; Arginine biosynthesis; Alanine, aspartate and glutamate metabolism; Glycine, serine and threonine metabolism; Histidine metabolism; Glyoxylate and dicarboxylate metabolism; Thiamine metabolism; Riboflavin metabolism; Folate biosynthesis
